A KEGG organism pathway
Organism: Affinirhizobium gouqiense SSA5.23
Derived from the reference map by orthology, which does not show that the pathway is active here.
Only part of this genome's gene assignments is listed here.

Reactions:
* UDP-3-O-(3-hydroxytetradecanoyl)-N-acetylglucosamine => UDP-3-O-(3-hydroxytetradecanoyl)-D-glucosamine. UDP-3-O-(3-hydroxytetradecanoyl)-N-acetylglucosamine + H2O <=> UDP-3-O-(3-hydroxytetradecanoyl)-D-glucosamine + Acetate (R04587, EC 3.5.1.108). Catalysed by UDP-3-O-[3-hydroxymyristoyl] N-acetylglucosamine deacetylase: lpxC (QTJ18_15325).

This pathway is Lipopolysaccharide biosynthesis - Affinirhizobium gouqiense SSA5.23.
KEGG pathway agou00540
Class: Metabolism > Glycan biosynthesis and metabolism

Lipopolysaccharide (LPS) is the major component of the outer membrane of Gram-negative bacteria consisting of three domains: a hydrophobic anchor called lipid A, a non-repeating core oligosaccharide (OS) and a repetitive glycan polymer called O-antigen or O-polysaccharide (O-PS). The enzymes for the biosynthesis of lipid A are well conserved among Gram-negative bacterial species. The core OS connecting lipid A with O-antigen is divided into inner and outer parts. Five core types, K-12 and R1-R4, are identified in Escherichia coli, with the common inner part composed of Kdo (ketodeoxyoctulosonic acid) and Hep (heptose) residues and the outer part made of various sugar residues. O-antigen is the most variable part used for serotyping of pathogenic Escherichia coli, where about 170 types are known. All three domains are involved in toxicity, pathogenicity, antimicrobial resistance and other activities.
